Pathway: Styrene degradation - Jeotgalibacillus malaysiensis
KEGG pathway jeo00643
Organism: Jeotgalibacillus malaysiensis (Prokaryotes > Bacteria > Bacilli > Jeotgalibacillus)
Projected from a reference pathway through KEGG orthologs, so not all of it need apply to this organism.
Class: Metabolism > Xenobiotics biodegradation and metabolism

Reactions
- Homogentisate => 4-Maleylacetoacetate. Homogentisate + Oxygen <=> 4-Maleylacetoacetate (R02519, EC 1.13.11.5). Catalysed by homogentisate 1,2-dioxygenase: JMA_35930.
- 4-Fumarylacetoacetate => Fumarate + Acetoacetate. Acetoacetate + Fumarate <=> 4-Fumarylacetoacetate + H2O (R01364, EC 3.7.1.2). Catalysed by fumarylacetoacetase: JMA_35940.
- Acrylamide => Acrylic acid. Acrylic acid + Ammonia <=> Acrylamide + H2O (R05551, EC 3.5.1.4). Catalysed by amidase: JMA_18030, JMA_28960.
- 3-Vinylcatechol => 2-Hydroxy-6-oxoocta-2,4,7-trienoate. 3-Vinylcatechol + Oxygen <=> 2-Hydroxy-6-oxoocta-2,4,7-trienoate (R05404, EC 1.13.11.2). Catalysed by catechol 2,3-dioxygenase: JMA_05400.
- 2-Phenylacetamide => Phenylacetic acid. 2-Phenylacetamide + H2O <=> Phenylacetic acid + Ammonia (R02540, EC 3.5.1.4). Catalysed by amidase: JMA_18030, JMA_28960.
